Proteasome - Typha angustifolia (narrow-leaf cattail)
KEGG pathway tang03050
Organism: Typha angustifolia (narrow-leaf cattail) (Eukaryotes > Plants > Monocots > Cattail family)
The steps and any description are KEGG's general ones. This genome's genes are matched to them by orthology.
Only part of this genome's gene assignments is listed here.
Class: Genetic Information Processing > Folding, sorting and degradation

The proteasome is a protein-destroying apparatus involved in many essential cellular functions, such as regulation of cell cycle, cell differentiation, signal transduction pathways, antigen processing for appropriate immune responses, stress signaling, inflammatory responses, and apoptosis. It is capable of degrading a variety of cellular proteins in a rapid and timely fashion and most substrate proteins are modified by ubiquitin before their degradation by the proteasome. The proteasome is a large protein complex consisting of a proteolytic core called the 20S particle and ancillary factors that regulate its activity in various ways. The most common form is the 26S proteasome containing one 20S core particle and two 19S regulatory particles that enable the proteasome to degrade ubiquitinated proteins by an ATP-dependent mechanism. Another form is the immunoproteasome containing two 11S regulatory particles, PA28 alpha and PA28 beta, which are induced by interferon gamma under the conditions of intensified immune response. Other regulatory particles include PA28 gamma and PA200. Although PA28 gamma also belongs to a family of activators of the 20S proteasome, it is localized within the nucleus and forms a homoheptamer. PA28 gamma has been implicated in the regulation of cell cycle progression and apoptosis. PA200 has been identified as a large nuclear protein that stimulates proteasomal hydrolysis of peptides.

Genes
- 140777605: 20S proteasome subunit alpha 6 [K02725; EC 3.4.25.1]
- 140762668: 20S proteasome subunit alpha 2 [K02726; EC 3.4.25.1]
- 140776742: 20S proteasome subunit alpha 7 [K02727; EC 3.4.25.1]
- 140760098: 20S proteasome subunit alpha 3 [K02728; EC 3.4.25.1]
- 140778286: 20S proteasome subunit alpha 1 [K02730; EC 3.4.25.1]
- 140774869: 20S proteasome subunit beta 6 [K02732; EC 3.4.25.1]
- 140767473: proteasome subunit beta type-3-like [K02735; EC 3.4.25.1]
- 140772914: 20S proteasome subunit beta 7 [K02736; EC 3.4.25.1]
- 140769311: 20S proteasome subunit beta 5 [K02737; EC 3.4.25.1]
- 140767840: 20S proteasome subunit beta 1 [K02738; EC 3.4.25.1]
- 140761732: 20S proteasome subunit beta 2 [K02739; EC 3.4.25.1]
- 140760003: 26S proteasome regulatory subunit N1 [K03028]
- 140761761: 26S proteasome non-ATPase regulatory subunit 14 homolog [K03030]
- 140767770: 26S proteasome non-ATPase regulatory subunit 8 homolog A-like [K03031]
- 140766509: 26S proteasome regulatory subunit N2 [K03032]
- 140769050: 26S proteasome regulatory subunit N5 [K03035]
- 140761792: 26S proteasome regulatory subunit N8 [K03038]
- 140760489: 26S proteasome regulatory subunit 7A-like [K03061]
- 140772214: 26S proteasome regulatory subunit T2 [K03062]
- 140765826: 26S proteasome regulatory subunit T6 [K03066]
- 140765772: 26S proteasome regulatory subunit N13 [K06691]
- 140779879: proteasome activator subunit 4 [K06699]
- 140764018: proteasome inhibitor subunit 1 (PI31) [K06700]
- 140765235: protein DELETION OF SUV3 SUPPRESSOR 1(I)-like [K10881]
- 140771600: protein DELETION OF SUV3 SUPPRESSOR 1(I)-like [K10881]
- 140760831: proteasome maturation protein [K11599]
